# Thhalv10026328m.g targets

Organism: Eutrema salsugineum
Source: PlantRegMap
Method: promoter scan with the factor's binding motif, no further support

Genes with the motif in their promoter (903):
Thhalv10000015m.g, Thhalv10000016m.g, Thhalv10000028m.g, Thhalv10000037m.g, Thhalv10000057m.g, Thhalv10000075m.g, Thhalv10000085m.g, Thhalv10000112m.g, Thhalv10000175m.g, Thhalv10000186m.g, Thhalv10000204m.g, Thhalv10000222m.g, Thhalv10000257m.g, Thhalv10000276m.g, Thhalv10000332m.g, Thhalv10000443m.g, Thhalv10000459m.g, Thhalv10000464m.g, Thhalv10000500m.g, Thhalv10000558m.g, Thhalv10000559m.g, Thhalv10000570m.g, Thhalv10000573m.g, Thhalv10000670m.g, Thhalv10000678m.g,
Thhalv10000680m.g, Thhalv10000726m.g, Thhalv10000728m.g, Thhalv10000730m.g, Thhalv10000748m.g, Thhalv10000776m.g, Thhalv10000786m.g, Thhalv10000790m.g, Thhalv10000791m.g, Thhalv10000793m.g, Thhalv10000828m.g, Thhalv10000852m.g, Thhalv10000868m.g, Thhalv10000884m.g, Thhalv10000885m.g, Thhalv10001040m.g, Thhalv10001098m.g, Thhalv10001107m.g, Thhalv10001110m.g, Thhalv10001155m.g, Thhalv10001175m.g, Thhalv10001198m.g, Thhalv10001413m.g, Thhalv10001472m.g, Thhalv10001477m.g,
Thhalv10001598m.g, Thhalv10001675m.g, Thhalv10001723m.g, Thhalv10001790m.g, Thhalv10001792m.g, Thhalv10001804m.g, Thhalv10001825m.g, Thhalv10001895m.g, Thhalv10001946m.g, Thhalv10002071m.g, Thhalv10002083m.g, Thhalv10002233m.g, Thhalv10002256m.g, Thhalv10002274m.g, Thhalv10002275m.g, Thhalv10002279m.g, Thhalv10002333m.g, Thhalv10002397m.g, Thhalv10002407m.g, Thhalv10002411m.g, Thhalv10002424m.g, Thhalv10002434m.g, Thhalv10002518m.g, Thhalv10002566m.g, Thhalv10002569m.g,
Thhalv10002593m.g, Thhalv10002628m.g, Thhalv10002674m.g, Thhalv10002749m.g, Thhalv10002766m.g, Thhalv10002771m.g, Thhalv10002778m.g, Thhalv10002806m.g, Thhalv10002819m.g, Thhalv10002826m.g, Thhalv10002828m.g, Thhalv10002844m.g, Thhalv10002892m.g, Thhalv10002902m.g, Thhalv10002923m.g, Thhalv10002934m.g, Thhalv10002948m.g, Thhalv10002977m.g, Thhalv10003038m.g, Thhalv10003043m.g, Thhalv10003060m.g, Thhalv10003065m.g, Thhalv10003087m.g, Thhalv10003107m.g, Thhalv10003157m.g,
Thhalv10003171m.g, Thhalv10003186m.g, Thhalv10003229m.g, Thhalv10003285m.g, Thhalv10003332m.g, Thhalv10003357m.g, Thhalv10003360m.g, Thhalv10003373m.g, Thhalv10003376m.g, Thhalv10003377m.g, Thhalv10003389m.g, Thhalv10003417m.g, Thhalv10003428m.g, Thhalv10003431m.g, Thhalv10003449m.g, Thhalv10003472m.g, Thhalv10003487m.g, Thhalv10003494m.g, Thhalv10003534m.g, Thhalv10003543m.g, Thhalv10003587m.g, Thhalv10003623m.g, Thhalv10003647m.g, Thhalv10003670m.g, Thhalv10003700m.g,
Thhalv10003716m.g, Thhalv10003736m.g, Thhalv10003756m.g, Thhalv10003778m.g, Thhalv10003780m.g, Thhalv10003845m.g, Thhalv10003905m.g, Thhalv10003948m.g, Thhalv10003952m.g, Thhalv10003983m.g, Thhalv10004021m.g, Thhalv10004094m.g, Thhalv10004142m.g, Thhalv10004144m.g, Thhalv10004346m.g, Thhalv10004369m.g, Thhalv10004426m.g, Thhalv10004502m.g, Thhalv10004588m.g, Thhalv10004757m.g, Thhalv10004808m.g, Thhalv10004831m.g, Thhalv10004879m.g, Thhalv10004943m.g, Thhalv10004958m.g,
Thhalv10004981m.g, Thhalv10004987m.g, Thhalv10005034m.g, Thhalv10005154m.g, Thhalv10005170m.g, Thhalv10005174m.g, Thhalv10005175m.g, Thhalv10005258m.g, Thhalv10005276m.g, Thhalv10005293m.g, Thhalv10005302m.g, Thhalv10005362m.g, Thhalv10005368m.g, Thhalv10005369m.g, Thhalv10005397m.g, Thhalv10005426m.g, Thhalv10005436m.g, Thhalv10005455m.g, Thhalv10005804m.g, Thhalv10005810m.g, Thhalv10005927m.g, Thhalv10005960m.g, Thhalv10005999m.g, Thhalv10006007m.g, Thhalv10006036m.g,
Thhalv10006087m.g, Thhalv10006170m.g, Thhalv10006186m.g, Thhalv10006200m.g, Thhalv10006249m.g, Thhalv10006319m.g, Thhalv10006330m.g, Thhalv10006362m.g, Thhalv10006383m.g, Thhalv10006390m.g, Thhalv10006422m.g, Thhalv10006479m.g, Thhalv10006487m.g, Thhalv10006492m.g, Thhalv10006504m.g, Thhalv10006523m.g, Thhalv10006630m.g, Thhalv10006633m.g, Thhalv10006639m.g, Thhalv10006653m.g, Thhalv10006671m.g, Thhalv10006736m.g, Thhalv10006747m.g, Thhalv10006776m.g, Thhalv10006808m.g,
Thhalv10006816m.g, Thhalv10006867m.g, Thhalv10006905m.g, Thhalv10006932m.g, Thhalv10006969m.g, Thhalv10006999m.g, Thhalv10007045m.g, Thhalv10007076m.g, Thhalv10007090m.g, Thhalv10007138m.g, Thhalv10007293m.g, Thhalv10007298m.g, Thhalv10007361m.g, Thhalv10007411m.g, Thhalv10007412m.g, Thhalv10007440m.g, Thhalv10007474m.g, Thhalv10007501m.g, Thhalv10007520m.g, Thhalv10007568m.g, Thhalv10007602m.g, Thhalv10007637m.g, Thhalv10007712m.g, Thhalv10007732m.g, Thhalv10007792m.g,
Thhalv10007819m.g, Thhalv10007880m.g, Thhalv10007899m.g, Thhalv10007946m.g, Thhalv10007968m.g, Thhalv10008015m.g, Thhalv10008094m.g, Thhalv10008101m.g, Thhalv10008114m.g, Thhalv10008145m.g, Thhalv10008247m.g, Thhalv10008304m.g, Thhalv10008312m.g, Thhalv10008352m.g, Thhalv10008381m.g, Thhalv10008387m.g, Thhalv10008406m.g, Thhalv10008448m.g, Thhalv10008536m.g, Thhalv10008546m.g, Thhalv10008580m.g, Thhalv10008668m.g, Thhalv10008690m.g, Thhalv10008753m.g, Thhalv10008810m.g,
Thhalv10008823m.g, Thhalv10008868m.g, Thhalv10008923m.g, Thhalv10008928m.g, Thhalv10008997m.g, Thhalv10009025m.g, Thhalv10009065m.g, Thhalv10009118m.g, Thhalv10009178m.g, Thhalv10009214m.g, Thhalv10009224m.g, Thhalv10009286m.g, Thhalv10009320m.g, Thhalv10009324m.g, Thhalv10009325m.g, Thhalv10009331m.g, Thhalv10009365m.g, Thhalv10009399m.g, Thhalv10009402m.g, Thhalv10009403m.g, Thhalv10009440m.g, Thhalv10009456m.g, Thhalv10009515m.g, Thhalv10009529m.g, Thhalv10009598m.g,
Thhalv10009686m.g, Thhalv10009694m.g, Thhalv10009701m.g, Thhalv10009731m.g, Thhalv10009810m.g, Thhalv10009835m.g, Thhalv10009910m.g, Thhalv10009912m.g, Thhalv10009924m.g, Thhalv10009938m.g, Thhalv10009943m.g, Thhalv10009964m.g, Thhalv10009967m.g, Thhalv10010040m.g, Thhalv10010060m.g, Thhalv10010075m.g, Thhalv10010111m.g, Thhalv10010134m.g, Thhalv10010139m.g, Thhalv10010169m.g, Thhalv10010198m.g, Thhalv10010245m.g, Thhalv10010315m.g, Thhalv10010380m.g, Thhalv10010392m.g,
Thhalv10010406m.g, Thhalv10010408m.g, Thhalv10010460m.g, Thhalv10010483m.g, Thhalv10010577m.g, Thhalv10010589m.g, Thhalv10010640m.g, Thhalv10010675m.g, Thhalv10010679m.g, Thhalv10010694m.g, Thhalv10010731m.g, Thhalv10010777m.g, Thhalv10010910m.g, Thhalv10010914m.g, Thhalv10010928m.g, Thhalv10010952m.g, Thhalv10010981m.g, Thhalv10010994m.g, Thhalv10011070m.g, Thhalv10011083m.g, Thhalv10011097m.g, Thhalv10011154m.g, Thhalv10011156m.g, Thhalv10011192m.g, Thhalv10011254m.g,
Thhalv10011277m.g, Thhalv10011291m.g, Thhalv10011323m.g, Thhalv10011333m.g, Thhalv10011335m.g, Thhalv10011356m.g, Thhalv10011357m.g, Thhalv10011362m.g, Thhalv10011363m.g, Thhalv10011398m.g, Thhalv10011458m.g, Thhalv10011462m.g, Thhalv10011512m.g, Thhalv10011530m.g, Thhalv10011551m.g, Thhalv10011556m.g, Thhalv10011572m.g, Thhalv10011680m.g, Thhalv10011720m.g, Thhalv10011735m.g, Thhalv10011762m.g, Thhalv10011812m.g, Thhalv10011854m.g, Thhalv10011937m.g, Thhalv10011990m.g,
Thhalv10011997m.g, Thhalv10012048m.g, Thhalv10012061m.g, Thhalv10012124m.g, Thhalv10012218m.g, Thhalv10012237m.g, Thhalv10012298m.g, Thhalv10012317m.g, Thhalv10012368m.g, Thhalv10012396m.g, Thhalv10012400m.g, Thhalv10012503m.g, Thhalv10012621m.g, Thhalv10012634m.g, Thhalv10012635m.g, Thhalv10012642m.g, Thhalv10012674m.g, Thhalv10012796m.g, Thhalv10012885m.g, Thhalv10012951m.g, Thhalv10012958m.g, Thhalv10013008m.g, Thhalv10013020m.g, Thhalv10013076m.g, Thhalv10013122m.g,
Thhalv10013125m.g, Thhalv10013162m.g, Thhalv10013211m.g, Thhalv10013240m.g, Thhalv10013270m.g, Thhalv10013357m.g, Thhalv10013367m.g, Thhalv10013373m.g, Thhalv10013394m.g, Thhalv10013420m.g, Thhalv10013441m.g, Thhalv10013521m.g, Thhalv10013523m.g, Thhalv10013587m.g, Thhalv10013592m.g, Thhalv10013614m.g, Thhalv10013634m.g, Thhalv10013664m.g, Thhalv10013731m.g, Thhalv10013732m.g, Thhalv10013783m.g, Thhalv10013809m.g, Thhalv10013823m.g, Thhalv10013842m.g, Thhalv10013871m.g,
Thhalv10013907m.g, Thhalv10013910m.g, Thhalv10014036m.g, Thhalv10014046m.g, Thhalv10014099m.g, Thhalv10014149m.g, Thhalv10014214m.g, Thhalv10014216m.g, Thhalv10014220m.g, Thhalv10014289m.g, Thhalv10014368m.g, Thhalv10014433m.g, Thhalv10014455m.g, Thhalv10014510m.g, Thhalv10014522m.g, Thhalv10014584m.g, Thhalv10014607m.g, Thhalv10014627m.g, Thhalv10014713m.g, Thhalv10014764m.g, Thhalv10014771m.g, Thhalv10014839m.g, Thhalv10014924m.g, Thhalv10014941m.g, Thhalv10014948m.g,
Thhalv10014988m.g, Thhalv10015005m.g, Thhalv10015010m.g, Thhalv10015040m.g, Thhalv10015110m.g, Thhalv10015138m.g, Thhalv10015181m.g, Thhalv10015230m.g, Thhalv10015280m.g, Thhalv10015286m.g, Thhalv10015323m.g, Thhalv10015353m.g, Thhalv10015367m.g, Thhalv10015376m.g, Thhalv10015404m.g, Thhalv10015408m.g, Thhalv10015444m.g, Thhalv10015487m.g, Thhalv10015490m.g, Thhalv10015497m.g, Thhalv10015519m.g, Thhalv10015533m.g, Thhalv10015621m.g, Thhalv10015629m.g, Thhalv10015675m.g,
Thhalv10015698m.g, Thhalv10015785m.g, Thhalv10015790m.g, Thhalv10015792m.g, Thhalv10015797m.g, Thhalv10015830m.g, Thhalv10015851m.g, Thhalv10015882m.g, Thhalv10015988m.g, Thhalv10016002m.g, Thhalv10016009m.g, Thhalv10016036m.g, Thhalv10016073m.g, Thhalv10016160m.g, Thhalv10016175m.g, Thhalv10016181m.g, Thhalv10016205m.g, Thhalv10016218m.g, Thhalv10016260m.g, Thhalv10016347m.g, Thhalv10016390m.g, Thhalv10016463m.g, Thhalv10016481m.g, Thhalv10016494m.g, Thhalv10016507m.g,
Thhalv10016545m.g, Thhalv10016655m.g, Thhalv10016664m.g, Thhalv10016735m.g, Thhalv10016884m.g, Thhalv10016895m.g, Thhalv10016970m.g, Thhalv10017019m.g, Thhalv10017066m.g, Thhalv10017144m.g, Thhalv10017165m.g, Thhalv10017177m.g, Thhalv10017205m.g, Thhalv10017233m.g, Thhalv10017287m.g, Thhalv10017291m.g, Thhalv10017318m.g, Thhalv10017325m.g, Thhalv10017356m.g, Thhalv10017367m.g, Thhalv10017373m.g, Thhalv10017412m.g, Thhalv10017414m.g, Thhalv10017423m.g, Thhalv10017424m.g,
Thhalv10017440m.g, Thhalv10017464m.g, Thhalv10017478m.g, Thhalv10017484m.g, Thhalv10017534m.g, Thhalv10017559m.g, Thhalv10017574m.g, Thhalv10017598m.g, Thhalv10017642m.g, Thhalv10017677m.g, Thhalv10017695m.g, Thhalv10017699m.g, Thhalv10017706m.g, Thhalv10017726m.g, Thhalv10017776m.g, Thhalv10017798m.g, Thhalv10017841m.g, Thhalv10017846m.g, Thhalv10017855m.g, Thhalv10017859m.g, Thhalv10017874m.g, Thhalv10017887m.g, Thhalv10017910m.g, Thhalv10017927m.g, Thhalv10017950m.g,
Thhalv10018010m.g, Thhalv10018028m.g, Thhalv10018059m.g, Thhalv10018077m.g, Thhalv10018093m.g, Thhalv10018097m.g, Thhalv10018107m.g, Thhalv10018133m.g, Thhalv10018183m.g, Thhalv10018202m.g, Thhalv10018206m.g, Thhalv10018216m.g, Thhalv10018285m.g, Thhalv10018339m.g, Thhalv10018456m.g, Thhalv10018512m.g, Thhalv10018536m.g, Thhalv10018554m.g, Thhalv10018583m.g, Thhalv10018586m.g, Thhalv10018612m.g, Thhalv10018615m.g, Thhalv10018617m.g, Thhalv10018706m.g, Thhalv10018727m.g,
Thhalv10018745m.g, Thhalv10018769m.g, Thhalv10018785m.g, Thhalv10018876m.g, Thhalv10018888m.g, Thhalv10018961m.g, Thhalv10018989m.g, Thhalv10019000m.g, Thhalv10019039m.g, Thhalv10019091m.g, Thhalv10019136m.g, Thhalv10019143m.g, Thhalv10019150m.g, Thhalv10019188m.g, Thhalv10019230m.g, Thhalv10019307m.g, Thhalv10019316m.g, Thhalv10019334m.g, Thhalv10019351m.g, Thhalv10019462m.g, Thhalv10019473m.g, Thhalv10019495m.g, Thhalv10019520m.g, Thhalv10019528m.g, Thhalv10019628m.g,
Thhalv10019658m.g, Thhalv10019712m.g, Thhalv10019718m.g, Thhalv10019742m.g, Thhalv10019773m.g, Thhalv10019779m.g, Thhalv10019780m.g, Thhalv10019781m.g, Thhalv10019785m.g, Thhalv10019822m.g, Thhalv10019829m.g, Thhalv10019838m.g, Thhalv10019854m.g, Thhalv10019861m.g, Thhalv10019876m.g, Thhalv10019879m.g, Thhalv10019931m.g, Thhalv10019977m.g, Thhalv10019987m.g, Thhalv10019994m.g, Thhalv10020112m.g, Thhalv10020134m.g, Thhalv10020200m.g, Thhalv10020256m.g, Thhalv10020265m.g,
Thhalv10020286m.g, Thhalv10020316m.g, Thhalv10020317m.g, Thhalv10020405m.g, Thhalv10020429m.g, Thhalv10020503m.g, Thhalv10020559m.g, Thhalv10020562m.g, Thhalv10020636m.g, Thhalv10020646m.g, Thhalv10020660m.g, Thhalv10020676m.g, Thhalv10020687m.g, Thhalv10020702m.g, Thhalv10020707m.g, Thhalv10020736m.g, Thhalv10020787m.g, Thhalv10020831m.g, Thhalv10020846m.g, Thhalv10020849m.g, Thhalv10020860m.g, Thhalv10020885m.g, Thhalv10020897m.g, Thhalv10020901m.g, Thhalv10020962m.g,
Thhalv10020972m.g, Thhalv10021004m.g, Thhalv10021033m.g, Thhalv10021067m.g, Thhalv10021118m.g, Thhalv10021129m.g, Thhalv10021206m.g, Thhalv10021228m.g, Thhalv10021312m.g, Thhalv10021318m.g, Thhalv10021377m.g, Thhalv10021446m.g, Thhalv10021451m.g, Thhalv10021527m.g, Thhalv10021598m.g, Thhalv10021610m.g, Thhalv10021623m.g, Thhalv10021732m.g, Thhalv10021809m.g, Thhalv10021841m.g, Thhalv10021852m.g, Thhalv10021934m.g, Thhalv10021944m.g, Thhalv10021947m.g, Thhalv10021961m.g,
Thhalv10021988m.g, Thhalv10022075m.g, Thhalv10022098m.g, Thhalv10022183m.g, Thhalv10022186m.g, Thhalv10022208m.g, Thhalv10022280m.g, Thhalv10022304m.g, Thhalv10022314m.g, Thhalv10022316m.g, Thhalv10022319m.g, Thhalv10022355m.g, Thhalv10022370m.g, Thhalv10022396m.g, Thhalv10022420m.g, Thhalv10022428m.g, Thhalv10022455m.g, Thhalv10022464m.g, Thhalv10022525m.g, Thhalv10022555m.g, Thhalv10022606m.g, Thhalv10022625m.g, Thhalv10022630m.g, Thhalv10022659m.g, Thhalv10022716m.g,
Thhalv10022726m.g, Thhalv10022773m.g, Thhalv10022802m.g, Thhalv10022812m.g, Thhalv10022813m.g, Thhalv10022822m.g, Thhalv10022826m.g, Thhalv10022860m.g, Thhalv10022862m.g, Thhalv10022878m.g, Thhalv10022886m.g, Thhalv10022934m.g, Thhalv10022954m.g, Thhalv10022999m.g, Thhalv10023043m.g, Thhalv10023052m.g, Thhalv10023070m.g, Thhalv10023076m.g, Thhalv10023140m.g, Thhalv10023149m.g, Thhalv10023171m.g, Thhalv10023199m.g, Thhalv10023238m.g, Thhalv10023243m.g, Thhalv10023246m.g,
Thhalv10023250m.g, Thhalv10023251m.g, Thhalv10023263m.g, Thhalv10023299m.g, Thhalv10023328m.g, Thhalv10023416m.g, Thhalv10023497m.g, Thhalv10023504m.g, Thhalv10023507m.g, Thhalv10023586m.g, Thhalv10023606m.g, Thhalv10023628m.g, Thhalv10023629m.g, Thhalv10023688m.g, Thhalv10023695m.g, Thhalv10023699m.g, Thhalv10023752m.g, Thhalv10023760m.g, Thhalv10023781m.g, Thhalv10023799m.g, Thhalv10023808m.g, Thhalv10023887m.g, Thhalv10023916m.g, Thhalv10023949m.g, Thhalv10023960m.g,
Thhalv10023990m.g, Thhalv10024032m.g, Thhalv10024093m.g, Thhalv10024099m.g, Thhalv10024110m.g, Thhalv10024169m.g, Thhalv10024175m.g, Thhalv10024183m.g, Thhalv10024215m.g, Thhalv10024274m.g, Thhalv10024397m.g, Thhalv10024414m.g, Thhalv10024457m.g, Thhalv10024508m.g, Thhalv10024605m.g, Thhalv10024763m.g, Thhalv10024771m.g, Thhalv10024845m.g, Thhalv10024868m.g, Thhalv10024869m.g, Thhalv10024898m.g, Thhalv10024904m.g, Thhalv10024961m.g, Thhalv10024992m.g, Thhalv10025011m.g,
Thhalv10025039m.g, Thhalv10025065m.g, Thhalv10025090m.g, Thhalv10025111m.g, Thhalv10025122m.g, Thhalv10025220m.g, Thhalv10025248m.g, Thhalv10025254m.g, Thhalv10025322m.g, Thhalv10025403m.g, Thhalv10025473m.g, Thhalv10025555m.g, Thhalv10025580m.g, Thhalv10025592m.g, Thhalv10025654m.g, Thhalv10025678m.g, Thhalv10025679m.g, Thhalv10025727m.g, Thhalv10025774m.g, Thhalv10025783m.g, Thhalv10025826m.g, Thhalv10025934m.g, Thhalv10025954m.g, Thhalv10025961m.g, Thhalv10026013m.g,
Thhalv10026033m.g, Thhalv10026051m.g, Thhalv10026072m.g, Thhalv10026167m.g, Thhalv10026175m.g, Thhalv10026192m.g, Thhalv10026232m.g, Thhalv10026262m.g, Thhalv10026305m.g, Thhalv10026361m.g, Thhalv10026407m.g, Thhalv10026428m.g, Thhalv10026445m.g, Thhalv10026478m.g, Thhalv10026573m.g, Thhalv10026632m.g, Thhalv10026645m.g, Thhalv10026651m.g, Thhalv10026660m.g, Thhalv10026665m.g, Thhalv10026668m.g, Thhalv10026677m.g, Thhalv10026728m.g, Thhalv10026762m.g, Thhalv10026811m.g,
Thhalv10026817m.g, Thhalv10026827m.g, Thhalv10026834m.g, Thhalv10026900m.g, Thhalv10026923m.g, Thhalv10026976m.g, Thhalv10026995m.g, Thhalv10026999m.g, Thhalv10027050m.g, Thhalv10027071m.g, Thhalv10027072m.g, Thhalv10027076m.g, Thhalv10027111m.g, Thhalv10027116m.g, Thhalv10027135m.g, Thhalv10027142m.g, Thhalv10027213m.g, Thhalv10027247m.g, Thhalv10027267m.g, Thhalv10027315m.g, Thhalv10027322m.g, Thhalv10027329m.g, Thhalv10027334m.g, Thhalv10027338m.g, Thhalv10027339m.g,
Thhalv10027383m.g, Thhalv10027392m.g, Thhalv10027398m.g, Thhalv10027401m.g, Thhalv10027414m.g, Thhalv10027425m.g, Thhalv10027483m.g, Thhalv10027496m.g, Thhalv10027504m.g, Thhalv10027521m.g, Thhalv10027523m.g, Thhalv10027552m.g, Thhalv10027555m.g, Thhalv10027576m.g, Thhalv10027589m.g, Thhalv10027651m.g, Thhalv10027665m.g, Thhalv10027814m.g, Thhalv10027818m.g, Thhalv10027832m.g, Thhalv10027974m.g, Thhalv10028061m.g, Thhalv10028085m.g, Thhalv10028089m.g, Thhalv10028111m.g,
Thhalv10028116m.g, Thhalv10028126m.g, Thhalv10028133m.g, Thhalv10028148m.g, Thhalv10028185m.g, Thhalv10028206m.g, Thhalv10028278m.g, Thhalv10028290m.g, Thhalv10028301m.g, Thhalv10028338m.g, Thhalv10028343m.g, Thhalv10028420m.g, Thhalv10028465m.g, Thhalv10028564m.g, Thhalv10028581m.g, Thhalv10028605m.g, Thhalv10028653m.g, Thhalv10028680m.g, Thhalv10028706m.g, Thhalv10028711m.g, Thhalv10028714m.g, Thhalv10028721m.g, Thhalv10028757m.g, Thhalv10028779m.g, Thhalv10028904m.g,
Thhalv10028915m.g, Thhalv10028984m.g, Thhalv10029064m.g, Thhalv10029081m.g, Thhalv10029111m.g, Thhalv10029122m.g, Thhalv10029124m.g, Thhalv10029132m.g, Thhalv10029137m.g, Thhalv10029197m.g, Thhalv10029212m.g, Thhalv10029225m.g, Thhalv10029233m.g, Thhalv10029250m.g, Thhalv10029275m.g, Thhalv10029282m.g, Thhalv10029286m.g, Thhalv10029349m.g, Thhalv10029351m.g, Thhalv10029356m.g, Thhalv10029392m.g, Thhalv10029438m.g, Thhalv10029439m.g, Thhalv10029466m.g, Thhalv10029472m.g,
Thhalv10029485m.g, Thhalv10029488m.g, Thhalv10029520m.g
